Organism: Homo sapiens
Evidence: text mining, prediction, high-throughput screens or automatic expansion of pathway diagrams; not curated as such by hand

Text-mined or predicted regulation:
Transcription factors without a cited paper, each regulates transcription of [this gene product]: CEBPA, CTCF, EGR1, ETS1, FOXA1, FOXP1, MITF, SOX2, TFAP2C [PAZAR, DoRothEA confidence D]; GABPA [ENCODE-proximal]; STAT1, TP53 [ARACNe-GTEx, PAZAR, DoRothEA confidence D]

Target: RRP15
Identifier: Q9Y3B9
Protein name: RRP15-like protein